Oxidative phosphorylation in Saccharothrix carnea

Class: Energy metabolism. Proteins placed by automatic annotation (unreviewed entries).

Member: cytochrome-c oxidase (EC 7.1.1.9). Genes: B0I31_11223 (A0A2P8I281), B0I31_103657 (A0A2P8IEL3)
  4 Fe(II)-[cytochrome c] + O2 + 8 H(+)(in) = 4 Fe(III)-[cytochrome c] + 2 H2O + 4 H(+)(out) [RHEA:11436]
